EMBL GEMs Porphyrobacter sanguineus DSM 11032: Glycolysis / Gluconeogenesis
Organism: Porphyrobacter sanguineus DSM 11032
17 reactions and 14 genes.
The model file names no subsystems; reactions are grouped by the subsystem or pathway that their identifiers have in BiGG, VMH, KEGG or MetaCyc, so a group may be only a fragment of its pathway.

1. Alcohol dehydrogenase (ethanol, NADP), EC 1.1.1.1, 1.1.1.184, 1.1.1.2
   Ethanol + NADP+ ⇌ Acetaldehyde + H+ + NADPH  (cytosol)
   Genes: WP_072674768.1

2. Enolase, EC 4.2.1.11
   D-Glycerate 2-phosphate ⇌ H2O + Phosphoenolpyruvate  (cytosol)
   Genes: WP_072672885.1

3. Pyruvate kinase, EC 2.7.1.40
   ADP + H+ + Phosphoenolpyruvate → ATP + Pyruvate  (cytosol)
   Genes: WP_072673853.1 or WP_072674083.1

4. Fructose-bisphosphate aldolase, EC 4.1.2.13
   D-Fructose 1,6-bisphosphate ⇌ Dihydroxyacetone phosphate + Glyceraldehyde 3-phosphate  (cytosol)
   Genes: WP_072672956.1

5. Triose-phosphate isomerase, EC 5.3.1.1
   Dihydroxyacetone phosphate ⇌ Glyceraldehyde 3-phosphate  (cytosol)
   Genes: WP_072672959.1 or WP_072673603.1

6. Glyceraldehyde-3-phosphate dehydrogenase, EC 1.2.1.59
   Glyceraldehyde 3-phosphate + NAD+ + Phosphate ⇌ 3-Phospho-D-glyceroyl phosphate + H+ + NADH  (cytosol)
   Genes: WP_072672960.1

7. Glyceraldehyde-3-phosphate dehydrogenase (NAD(P)+) (phosphorylating), EC 1.2.1.59
   3-Phospho-D-glyceroyl phosphate + H+ + NADPH → Glyceraldehyde 3-phosphate + NADP+ + Phosphate  (cytosol)
   Genes: WP_072672960.1

8. Phosphoglycerate kinase, EC 2.7.2.3
   3-Phospho-D-glycerate + ATP ⇌ 3-Phospho-D-glyceroyl phosphate + ADP  (cytosol)
   Genes: WP_072672959.1

9. Fructose-bisphosphatase, EC 3.1.3.11
   D-Fructose 1,6-bisphosphate + H2O → D-Fructose 6-phosphate + Phosphate  (cytosol)
   Genes: WP_072675307.1

10. Glucose 6 phosphate isomerase, EC 5.3.1.9
   Beta D glucose 6 phosphate ⇌ D-Fructose 6-phosphate  (cytosol)
   Genes: WP_072673037.1

11. Glucose-6-phosphate isomerase, EC 5.3.1.9
   D-Glucose 6-phosphate ⇌ D-Fructose 6-phosphate  (cytosol)
   Genes: WP_072673037.1

12. Hexokinase (D-glucose:ATP), EC 2.7.1.2
   ATP + D-Glucose → ADP + D-Glucose 6-phosphate + H+  (cytosol)
   Genes: WP_072674050.1

13. PEPCK re, EC 4.1.1.32
   GTP + Oxaloacetate → CO2 + GDP + Phosphoenolpyruvate  (cytosol)
   Genes: WP_072672710.1

14. Phosphoglycerate mutase, EC 5.4.2.12
   D-Glycerate 2-phosphate ⇌ 3-Phospho-D-glycerate  (cytosol)
   Genes: WP_072675679.1

15. Glycogen phosphorylase
   Glycogen + Phosphate → D-Glucose 1-phosphate  (cytosol)

16. Glucose-1-phosphate adenylyltransferase, EC 2.7.7.27
   ATP + D-Glucose 1-phosphate + H+ → ADPglucose + Diphosphate  (cytosol)
   Genes: WP_072675545.1

17. Glycogen synthase (ADPGlc), EC 2.4.1.21
   ADPglucose → ADP + Glycogen + H+  (cytosol)

Genes: WP_072674768.1, WP_072672885.1, WP_072672956.1, WP_072675307.1, WP_072673037.1, WP_072672960.1, WP_072675545.1, WP_072674050.1, WP_072672710.1, WP_072672959.1, WP_072675679.1, WP_072673853.1, WP_072674083.1, WP_072673603.1